L-threonine biosynthesis

Organism: Saccharum spontaneum
Source: WildsugarcaneCyc enzyme list, placed on PMN pathways by enzyme name (computationally predicted pathway/genome database)

Identifier: HOMOSER-THRESYN-PWY
Pathway class: L-threonine Biosynthesis
Part of: superpathway of L-threonine biosynthesis; superpathway of L-isoleucine biosynthesis I; superpathway of L-lysine, L-threonine and L-methionine biosynthesis II
Linked pathways: L-threonine -> L-isoleucine biosynthesis I (from threonine); L-homoserine -> L-homoserine biosynthesis
Evidence in the reference record: experimental

Summary (from the reference record of this pathway):
General Background: The amino-acid L-aspartate is central to the synthesis of several other amino-acids (see superpathway of lysine, threonine and methionine biosynthesis II), amongst those is L-threonine. Although the pathway presented here starts from L-homoserine, the branch point in aspartate metabolism leading to threonine is O-phospho-L-homoserine. The conversion of L-homoserine into L-threonine involves two enzymes: homoserine kinase and threonine synthase. Both of these steps are catalyzed in the chloroplast.

Reaction steps:
1. L-homoserine + ATP => H+ + O-phospho-L-homoserine + ADP (EC 2.7.1.39; HOMOSERKIN-RXN)
   no enzyme is linked to this step in the database
2. O-phospho-L-homoserine + H2O => phosphate + L-threonine (EC 4.2.3.1; THRESYN-RXN)
   enzyme: threonine synthase, encoded by SSPON.03G0008460-1A, SSPON.03G0008460-1P, SSPON.07G0002850-1A, SSPON.07G0002850-2B, SSPON.03G0008460-2C, SSPON.07G0002850-3C, SSPON.03G0008460-3D

Genes (7): SSPON.03G0008460-1A, SSPON.03G0008460-1P, SSPON.07G0002850-1A, SSPON.07G0002850-2B, SSPON.03G0008460-2C, SSPON.07G0002850-3C, SSPON.03G0008460-3D
